# RNA biosynthesis > transcriptional regulation > transcription factor (AS2/LOB)

Organism: Panicum hallii
Source: MapMan bin assignment (PLAZA 5.0)

Genes assigned to this bin (35):
- Pahal.9G058200
- Pahal.3G278100
- Pahal.9G603600
- Pahal.3G101400
- Pahal.9G308400
- Pahal.9G114400
- Pahal.5G141100
- Pahal.5G488600
- Pahal.5G108500
- Pahal.6G187300
- Pahal.2G432400
- Pahal.6G306900
- Pahal.8G003000
- Pahal.3G325800
- Pahal.9G418100
- Pahal.9G145300
- Pahal.3G133200
- Pahal.4G300700
- Pahal.2G032100
- Pahal.9G504900
- Pahal.7G143000
- Pahal.9G167600
- Pahal.3G152500
- Pahal.9G603500
- Pahal.3G002400
- Pahal.9G532900
- Pahal.5G277100
- Pahal.2G242900
- Pahal.9G166200
- Pahal.5G062100
- Pahal.3G312600
- Pahal.6G270100
- Pahal.1G451300
- Pahal.5G459800
- Pahal.9G246300

Identifier: 15.5.24
Parent bin: RNA biosynthesis > transcriptional regulation
